# Phenylalanine, tyrosine and tryptophan biosynthesis - Lentzea sp. JNUCC 0626
KEGG pathway lent00400
Organism: Lentzea sp. JNUCC 0626 (Prokaryotes > Bacteria > Actinomycetota > Lentzea)
Derived from the reference map by orthology, which does not show that the pathway is active here.
Only part of this genome's gene assignments is listed here.
Class: Metabolism > Amino acid metabolism

Reactions
  2-Dehydro-3-deoxy-D-arabino-heptonate 7-phosphate => 3-Dehydroquinate. 2-Dehydro-3-deoxy-D-arabino-heptonate 7-phosphate <=> 3-Dehydroquinate + Orthophosphate (R03083, EC 4.2.3.4). Catalysed by 3-dehydroquinate synthase: aroB (JNUCC0626_18020).
